Phosphatidylcholine biosynthesis in Ophiobolus disseminans

Class: Phospholipid metabolism. Proteins placed by automatic annotation (unreviewed entries).

Member: phosphatidylethanolamine N-methyltransferase (EC 2.1.1.17). Genes: CC86DRAFT_444547 (A0A6A7A9K1)
  a 1,2-diacyl-sn-glycero-3-phosphoethanolamine + S-adenosyl-L-methionine = a 1,2-diacyl-sn-glycero-3-phospho-N-methylethanolamine + S-adenosyl-L-homocysteine + H(+) [RHEA:11164]
Member: phosphatidyl-N-methylethanolamine N-methyltransferase (EC 2.1.1.71). Genes: CC86DRAFT_365051 (A0A6A7AK34)
  a 1,2-diacyl-sn-glycero-3-phospho-N,N-dimethylethanolamine + S-adenosyl-L-methionine = a 1,2-diacyl-sn-glycero-3-phosphocholine + S-adenosyl-L-homocysteine + H(+) [RHEA:32739]
  a 1,2-diacyl-sn-glycero-3-phospho-N-methylethanolamine + S-adenosyl-L-methionine = a 1,2-diacyl-sn-glycero-3-phospho-N,N-dimethylethanolamine + S-adenosyl-L-homocysteine + H(+) [RHEA:32735]
